D-tagatose 6-phosphate degradation in Peptostreptococcus porci

Class: Carbohydrate metabolism. Proteins placed by automatic annotation (unreviewed entries).

Sub-pathway: D-glyceraldehyde 3-phosphate and glycerone phosphate from D-tagatose 6-phosphate
Step 1 of 2: tagatose-6-phosphate kinase (EC 2.7.1.144). Genes: pfkB (FYJ71_04705, A0A6N7WZG4)
  D-tagatofuranose 6-phosphate + ATP = D-tagatofuranose 1,6-bisphosphate + ADP + H(+) [RHEA:12420]
